Organism: Actinomadura macrotermitis. Proteins placed by automatic annotation (unreviewed entries).

Sub-pathway: L-tryptophan from chorismate
Step 1 of 5: anthranilate synthase (EC 4.1.3.27). Genes: menF_5 (ACRB68_72330, A0A7K0C6N1)
  chorismate + L-glutamine = anthranilate + pyruvate + L-glutamate + H(+) [RHEA:21732]
Step 2 of 5: anthranilate phosphoribosyltransferase (EC 2.4.2.18). Genes: trpD (ACRB68_05190, A0A7K0BMT3)
  N-(5-phospho-beta-D-ribosyl)anthranilate + diphosphate = 5-phospho-alpha-D-ribose 1-diphosphate + anthranilate [RHEA:11768]
Step 4 of 5: indole-3-glycerol-phosphate synthase (EC 4.1.1.48). Genes: trpC_1 (ACRB68_02990, A0A7K0BM59), trpC_2 (ACRB68_31280, A0A7K0BV34)
  1-(2-carboxyphenylamino)-1-deoxy-D-ribulose 5-phosphate + H(+) = (1S,2R)-1-C-(indol-3-yl)glycerol 3-phosphate + CO2 + H2O [RHEA:23476]
Step 5 of 5: tryptophan synthase (EC 4.2.1.20). Genes: trpB_1 (ACRB68_02980, A0A7K0BM56), trpA_1 (ACRB68_02970, A0A7K0BM62), trpA_2 (ACRB68_31340, A0A7K0BV71), trpB_2 (ACRB68_63240, A0A7K0C462)
  (1S,2R)-1-C-(indol-3-yl)glycerol 3-phosphate + L-serine = D-glyceraldehyde 3-phosphate + L-tryptophan + H2O [RHEA:10532]

Pathway: L-tryptophan biosynthesis (amino-acid biosynthesis) in Actinomadura macrotermitis.
